Integrated stress response (ISR) signaling pathway - Penaeus japonicus (kuruma prawn)
KEGG pathway pja04156
Organism: Penaeus japonicus (kuruma prawn) (Eukaryotes > Animals > other Arthropods > Crustaceans)
Derived from the reference map by orthology, which does not show that the pathway is active here.
Class: Cellular Processes > Cell growth and death

[Genes]
* eIF2alpha (122252319): translation initiation factor 2 subunit 1 [K03237]
* eIF2beta (122250846): translation initiation factor 2 subunit 2 [K03238]
* eIF2Balpha (122268113): translation initiation factor eIF-2B subunit alpha [K03239]
* eIF2Bepsilon (122258103): translation initiation factor eIF-2B subunit epsilon [K03240]
* eIF2Bgamma (122252555): translation initiation factor eIF-2B subunit gamma [K03241]
* eIF2gamma (122252853): translation initiation factor 2 subunit 3 [K03242]
* eIF2Bdelta (122253467): translation initiation factor eIF-2B subunit delta [K03680]
* eIF2Bbeta (122254115): translation initiation factor eIF-2B subunit beta [K03754]
* Hsc70-5 (122264361): molecular chaperone DnaK [K04043]
* 122261923: chaperonin GroEL [K04077; EC 5.6.1.7]
* mTor (122260378): serine/threonine-protein kinase mTOR [K07203; EC 2.7.11.1]
* raptor (122243661): regulatory associated protein of mTOR [K07204]
* LOC122242835 (122242835): glutathione-specific gamma-glutamylcyclotransferase [K07232; EC 4.3.2.7]
* LOC122247856 (122247856): glutathione-specific gamma-glutamylcyclotransferase [K07232; EC 4.3.2.7]
* Lst8 (122263938): target of rapamycin complex subunit LST8 [K08266]
* LOC122264951 (122264951): eukaryotic translation initiation factor 2-alpha kinase 3 [K08860; EC 2.7.11.1]
* LOC122261353 (122261353): eukaryotic translation initiation factor 2-alpha kinase 1 [K16194; EC 2.7.11.1]
* Gcn2 (122251266): eukaryotic translation initiation factor 2-alpha kinase 4 [K16196; EC 2.7.11.1]
* PPP1R15 (122266513): protein phosphatase 1 regulatory subunit 15B [K17558]
* Tti1 (122245785): TELO2-interacting protein 1 homolog [K20403]
* Chchd2 (122265810): coiled-coil-helix-coiled-coil-helix domain-containing protein 2 [K22758]
* 122250785: metalloendopeptidase OMA1, mitochondrial-like [K23010; EC 3.4.24.-]
* 122263093: metalloendopeptidase OMA1, mitochondrial-like [K23010; EC 3.4.24.-]
